Cysteine Metabolism in Neorickettsia risticii str Illinois
Subsystem of EMBL GEMs Neorickettsia risticii str Illinois, a genome-scale metabolic model of Neorickettsia risticii str Illinois. It holds 9 reactions and 7 genes.
The model file names no subsystems; reactions are grouped by the subsystem or pathway that their identifiers have in BiGG, VMH, KEGG or MetaCyc, so a group may be only a fragment of its pathway.

1. Cysteine synthase  Thiosulfate (AHSERL4), EC 2.5.1.47, 2.5.1.49, 4.2.99.8
   O-Acetyl-L-serine + Reduced thioredoxin + Thiosulfate <=> Acetate + L-Cysteine + H+ + Sulfite + Oxidized thioredoxin  (cytosol)

2. Cysteine desulfurase (CYSDSF)
   L-Cysteine => L-Alanine + Sulfur  (cytosol)
   Genes: WP_015816163.1

3. Alanyl aminopeptidase (cys-gly) (AMPTASECG), EC 3.4.13.18
   Cys-Gly + H2O => L-Cysteine + Glycine  (cytosol)
   Genes: WP_015816163.1 or WP_015816323.1

4. Sulfate adenyltransferase (SADT2), EC 2.7.7.4
   ATP + GTP + H2O + Sulfate => Adenosine 5'-phosphosulfate + GDP + Phosphate + Diphosphate  (cytosol)
   Genes: WP_015816524.1

5. Adenylyl-sulfate kinase (ADSK), EC 2.7.1.25
   Adenosine 5'-phosphosulfate + ATP => ADP + H+ + 3'-Phosphoadenylyl sulfate  (cytosol)
   Genes: WP_015816695.1

6. Phosphoadenylyl-sulfate reductase (thioredoxin) (PAPSR), EC 1.8.4.8
   3'-Phosphoadenylyl sulfate + Reduced thioredoxin => 2 H+ + Adenosine 3',5'-bisphosphate + Sulfite + Oxidized thioredoxin  (cytosol)
   Genes: WP_015816698.1

7. 3',5'-bisphosphate nucleotidase (BPNT), EC 3.1.3.7
   H2O + Adenosine 3',5'-bisphosphate => AMP + Phosphate  (cytosol)
   Genes: WP_015816244.1

8. O-acetyl-L-serine sulfhydrylase (SLCYSS), EC 2.5.1.47
   O-Acetyl-L-serine + Thiosulfate => Acetate + S-Sulfo-L-cysteine  (cytosol)
   Genes: WP_041351562.1

9. S-sulfo-L-cysteine sulfite lyase (SCYSSL)
   2 Reduced glutathione + S-Sulfo-L-cysteine => L-Cysteine + Oxidized glutathione + H+ + Sulfite  (cytosol)